Protein translocation > chloroplast > inner envelope TIC translocation system > TIC-20 complex > component Tic20-I/IV
Musa acuminata, MapMan bin assignment (PLAZA 5.0)

Identifier: 23.1.3.1.1
Parent bin: Protein translocation > chloroplast > inner envelope TIC translocation system > TIC-20 complex

Genes assigned to this bin (3):
- Ma06_g20580
- Ma02_g04810
- Ma09_g30490
